Glyoxylate cycle in Hyaloscypha hepaticicola

Class: Carbohydrate metabolism. Proteins placed by automatic annotation (unreviewed entries).

Sub-pathway: (S)-malate from isocitrate
Step 2 of 2: malate synthase (EC 2.3.3.9). Genes: NA56DRAFT_743126 (A0A2J6QNG9)
  glyoxylate + acetyl-CoA + H2O = (S)-malate + CoA + H(+) [RHEA:18181]
